Organism: Kalanchoe fedtschenkoi. Proteins placed by automatic annotation (unreviewed entries).

Member: serine C-palmitoyltransferase (EC 2.3.1.50). Genes: Kaladp0032s0194.v1.1 (A0A7N0TCJ5), Kaladp0083s0043.v1.1 (A0A7N0US94)
  L-serine + hexadecanoyl-CoA + H(+) = 3-oxosphinganine + CO2 + CoA [RHEA:14761]
Other members. Genes: Kaladp0081s0109.v1.1 (A0A7N0UQ94), Kaladp0808s0032.v1.1 (A0A7N1A771)

Pathway: sphingolipid metabolism (lipid metabolism) in Kalanchoe fedtschenkoi.
